Lipoprotein biosynthesis (diacylglyceryl transfer) in Acinetobacter gyllenbergii CIP 110306 = MTCC 11365

Class: Protein modification. Proteins placed by automatic annotation (unreviewed entries).

Member: phosphatidylglycerol--prolipoprotein diacylglyceryl transferase (EC 2.5.1.145). Genes: lgt (F957_02894, A0A829HFM8)
  L-cysteinyl-[prolipoprotein] + a 1,2-diacyl-sn-glycero-3-phospho-(1'-sn-glycerol) = an S-1,2-diacyl-sn-glyceryl-L-cysteinyl-[prolipoprotein] + sn-glycerol 1-phosphate + H(+) [RHEA:56712]
